Organism: Glaciimonas immobilis. Proteins placed by automatic annotation (unreviewed entries).

Sub-pathway: formate from formaldehyde (glutathione route)
Step 1 of 3: S-(hydroxymethyl)glutathione synthase (EC 4.4.1.22). Genes: gfa (HNR39_003414, A0A840RYH3)
  S-(hydroxymethyl)glutathione = glutathione + formaldehyde [RHEA:22488]

Pathway: formaldehyde degradation (one-carbon metabolism) in Glaciimonas immobilis.
